A KEGG organism pathway
Organism: Haloferax volcanii SVX82 (Prokaryotes > Archaea > Methanobacteriota > Haloferax)
The steps and any description are KEGG's general ones. This genome's genes are matched to them by orthology.

Reaction sequence 1
Step 1: Pyruvate => (R)-2-Methylmalate. Acetyl-CoA + Pyruvate + H2O <=> (R)-2-Methylmalate + CoA (R07399, EC 2.3.3.21). Catalysed by (R)-citramalate synthase: cima (SVXHx_0603).
Step 2: (R)-2-Methylmalate <=> 2-Methylmaleate. (R)-2-Methylmalate <=> 2-Methylmaleate + H2O (R03896, EC 4.2.1.35). Catalysed by 3-isopropylmalate/(R)-2-methylmalate dehydratase large subunit: leuc (SVXHx_1454), leuc (SVXHx_4063); 3-isopropylmalate/(R)-2-methylmalate dehydratase small subunit: leud (SVXHx_1453), leud (SVXHx_4064).
Step 3: 2-Methylmaleate <=> D-erythro-3-Methylmalate. 2-Methylmaleate + H2O <=> D-erythro-3-Methylmalate (R03898, EC 4.2.1.35). Catalysed by 3-isopropylmalate/(R)-2-methylmalate dehydratase large subunit: leuc; 3-isopropylmalate/(R)-2-methylmalate dehydratase small subunit: leud.
Step 4: D-erythro-3-Methylmalate <=> 2-Oxobutanoate. 2-Oxobutanoate + CO2 + NADH + H+ <=> D-erythro-3-Methylmalate + NAD+ (R00994, EC 1.1.1.85). Catalysed by 3-isopropylmalate dehydrogenase: leub (SVXHx_1452).

Further reactions
- Pyruvate => Parapyruvate. Parapyruvate <=> 2 Pyruvate (R00008, EC 4.1.3.17). Catalysed by 4-hydroxy-4-methyl-2-oxoglutarate aldolase: ligk (SVXHx_0558).
- Pyruvate => (S)-2-Acetolactate. (S)-2-Acetolactate + CO2 <=> 2 Pyruvate (R00226, EC 2.2.1.6). Catalysed by acetolactate synthase I/II/III large subunit: ilvb (SVXHx_1458), ilvb (SVXHx_4103); acetolactate synthase I/III small subunit: ilvn (SVXHx_1457).
- Itaconate <=> Itaconyl-CoA. ATP + Itaconate + CoA <=> ADP + Orthophosphate + Itaconyl-CoA (R02404, EC 6.2.1.5). Catalysed by succinyl-CoA synthetase alpha subunit: sucD (SVXHx_2138); succinyl-CoA synthetase beta subunit: sucC (SVXHx_2137).

The pathway described above: C5-Branched dibasic acid metabolism - Haloferax volcanii SVX82
KEGG pathway hln00660
Class: Metabolism > Carbohydrate metabolism

Modules complete in this genome
- Isoleucine biosynthesis, pyruvate => 2-oxobutanoate (M00535)
